Biotin biosynthesis in Hyphomonas neptunium ATCC 15444

Class: Cofactor biosynthesis. Proteins placed by automatic annotation (unreviewed entries).

Sub-pathway: 7,8-diaminononanoate from 8-amino-7-oxononanoate (SAM route)
Step 1 of 1: adenosylmethionine--8-amino-7-oxononanoate transaminase (EC 2.6.1.62). Genes: bioA (HNE_1247, Q0C2S8)
  (8S)-8-amino-7-oxononanoate + S-adenosyl-L-methionine = S-adenosyl-4-methylsulfanyl-2-oxobutanoate + (7R,8S)-7,8-diammoniononanoate [RHEA:16861]

Sub-pathway: biotin from 7,8-diaminononanoate
Step 1 of 2: dethiobiotin synthase (EC 6.3.3.3). Genes: bioD (HNE_1249, Q0C2S6)
  (7R,8S)-7,8-diammoniononanoate + CO2 + ATP = (4R,5S)-dethiobiotin + ADP + phosphate + 3 H(+) [RHEA:15805]
